# Solute transport > carrier-mediated transport > choline transporter (CHER/CTL1)

Organism: Panicum hallii
Source: MapMan bin assignment (PLAZA 5.0)

Genes assigned to this bin (2):
- Pahal.7G340900
- Pahal.6G001000

Identifier: 24.2.25
Parent bin: Solute transport > carrier-mediated transport
